# Carotenoid biosynthesis - Methylophaga nitratireducenticrescens
KEGG pathway mej00906
Organism: Methylophaga nitratireducenticrescens (Prokaryotes > Bacteria > other Gammaproteobacteria > Methylophaga)
Projected from a reference pathway through KEGG orthologs, so not all of it need apply to this organism.
Class: Metabolism > Metabolism of terpenoids and polyketides

[Reactions]
* Geranylgeranyl diphosphate => Prephytoene diphosphate. 2 Geranylgeranyl diphosphate <=> Diphosphate + Prephytoene diphosphate (R02065, EC 2.5.1.32). Catalysed by 15-cis-phytoene synthase: hpnD (Q7A_577).
* Prephytoene diphosphate => 15-cis-Phytoene. Prephytoene diphosphate <=> Diphosphate + 15-cis-Phytoene (R04218, EC 2.5.1.32). Catalysed by 15-cis-phytoene synthase: hpnD.
* Prephytoene diphosphate => 15-cis-Phytoene. Prephytoene diphosphate <=> all-trans-Phytoene + Diphosphate (R07270, EC 2.5.1.32). Catalysed by 15-cis-phytoene synthase: hpnD.

[Compounds on the reference map, across all species]
Geranylgeranyl diphosphate; trans,trans-Farnesyl diphosphate; beta-Carotene; Prephytoene diphosphate; Presqualene diphosphate; all-trans-Phytoene; all-trans-Phytofluene; 15-cis-Phytoene; all-trans-zeta-Carotene; all-trans-Neurosporene; Lycopene; alpha-Carotene; beta-Zeacarotene; gamma-Carotene; Abscisate; Zeaxanthin; Antheraxanthin; Astaxanthin; Canthaxanthin; Capsanthin; Capsorubin; delta-Carotene; Zeinoxanthin; beta-Cryptoxanthin; Echinenone; Lutein; Neoxanthin; Neurosporaxanthin; Torulene; Violaxanthin; Strigol; Phaseic acid; 9'-cis-Neoxanthin; 9-cis-Violaxanthin; Xanthoxin; Xanthoxic acid; Abscisic aldehyde; Abscisic alcohol; 8'-Hydroxyabscisate; 9,9'-dicis-zeta-Carotene; 7,9,7',9'-tetracis-Lycopene; 1'-Hydroxy-gamma-carotene; 1'-Hydroxytorulene; 1'-Hydroxy-gamma-carotene glucoside; 1'-Hydroxy-gamma-carotene glucoside ester; 3,4-Dehydrolycopene; 3,4-Dehydrorhodopin; Anhydrorhodovibrin; Rhodovibrin; Hydroxyspirilloxanthin; Spirilloxanthin; 2-Ketospirilloxanthin; 2,2'-Diketospirilloxanthin; 3,4-Dihydroanhydrorhodovibrin; 3',4'-Dihydrorhodovibrin; 3,4,3',4'-Tetrahydrospirilloxanthin; Chloroxanthin; 3,4-Dihydrospheroidene; Demethylspheroidene; Spheroidene; Hydroxyspheroidene; Spheroidenone; Hydroxyspheroidenone; Chlorobactene; Hydroxychlorobactene; Hydroxychlorobactene glucoside; Hydroxychlorobactene glucoside ester; (2'S)-Deoxymyxol 2'-(2,4-di-O-methyl-alpha-L-fucoside); (3R,2'S)-Myxol 2'-(2,4-di-O-methyl-alpha-L-fucoside); (2'S)-Deoxymyxol 2'-alpha-L-fucoside; (3R,2'S)-Myxol 2'-alpha-L-fucoside; (3S,2'S)-4-Ketomyxol 2'-alpha-L-fucoside; Isorenieratene; 3'-Hydroxyechinenone; 3-Hydroxyechinenone; Phoenicoxanthin; Adonixanthin; Zeaxanthin diglucoside; Abscisic acid glucose ester; Dihydrophaseic acid; alpha-Cryptoxanthin; Thermocryptoxanthin; Thermozeaxanthin; Thermobiszeaxanthin; 4,4'-Diapophytoene; 4,4'-Diaponeurosporene; 4,4'-Diaponeurosporenic acid; Glucosyl-4,4'-diaponeurosporenoate; Staphyloxanthin; Rhodopinal; Rhodopinal glucoside; (2S,2'S)-Oscillol; (2S,2'S)-Oscillol 2,2'-di(alpha-L-fucoside); epsilon-Carotene; R.g.-Keto I; R.g.-Keto III; Thiothece-474; Okenone; Caloxanthin; Nostoxanthin; 7,8-Dihydro-beta-carotene; beta-Isorenieratene; Astaxanthin diester; Strigolactone ABC-rings; 5-Deoxystrigol; 7,9,9'-tricis-Neurosporene; 9,15,9'-tricis-zeta-Carotene; 15,9'-dicis-Phytofluene; 1-Hydroxy-1,2-dihydrolycopene; 4,4'-Diapolycopene; 4,4'-Diapolycopenedial; 4'-Apo-beta,psi-caroten-4'-al; 9-cis-beta-Carotene; 9-cis-10'-Apo-beta-carotenal; Carlactone; 4,4'-Diapolycopene-4,4'-dioate; Dihydroisopentenyldehydrorhodopin; Isopentenyldehydrorhodopin; Dihydrobisanhydrobacterioruberin; 1'-Hydroxy-1',2'-dihydro-beta,psi-caroten-4'-one; Bisanhydrobacterioruberin; Monoanhydrobacterioruberin; Bacterioruberin

[Related pathways]
* Terpenoid backbone biosynthesis
